Ligand: VEGFA
Organism: Gallus gallus
Protein name: Vascular endothelial growth factor A

Receptors in cell-cell communication lists:
1. CD44: listed by ConnectomeDB2025; inferred from the human pair; PMID 26181364, 27834687
2. FLT1 (Vascular endothelial growth factor receptor 1): listed by ConnectomeDB2025; inferred from the human pair; PMID 15637071, 8621427, 9393862, 9751730
3. GPC1 (Glypican-1): listed by ConnectomeDB2025; inferred from the human pair; PMID 10196157
4. ITGA9: listed by ConnectomeDB2025; inferred from the human pair; PMID 17363377
5. ITGB1 (Integrin beta-1): listed by ConnectomeDB2025; inferred from the human pair; PMID 17363377
6. KDR: listed by ConnectomeDB2025; inferred from the human pair; PMID 15637071, 27834687, 8621427
7. NRP1 (Neuropilin-1): listed by ConnectomeDB2025; inferred from the human pair; PMID 11986311, 15637071, 15695515, 17222790, 25519242, 9529250, 10409677
8. NRP2: listed by ConnectomeDB2025; inferred from the human pair; PMID 10748121, 16621967
9. PDGFRB: listed by ConnectomeDB2025; inferred from the human pair; PMID 29180757
10. PTPRZ1: listed by ConnectomeDB2025; inferred from the human pair; PMID 25644401